Menaquinone biosynthesis in Brevundimonas variabilis

Class: Quinol/quinone metabolism. Proteins placed by automatic annotation (unreviewed entries).

Sub-pathway: menaquinol from 1,4-dihydroxy-2-naphthoate
Step 2 of 2: demethylmenaquinone methyltransferase (EC 2.1.1.163); 2-methoxy-6-polyprenyl-1,4-benzoquinol methylase (EC 2.1.1.201). Genes: ubiE (GGR13_000363, A0A7W9FCU6)
  a 2-demethylmenaquinol + S-adenosyl-L-methionine = a menaquinol + S-adenosyl-L-homocysteine + H(+) [RHEA:42640]
  a 2-methoxy-6-(all-trans-polyprenyl)benzene-1,4-diol + S-adenosyl-L-methionine = a 5-methoxy-2-methyl-3-(all-trans-polyprenyl)benzene-1,4-diol + S-adenosyl-L-homocysteine + H(+) [RHEA:28286]
